Phosphatidylethanolamine biosynthesis in Donghicola tyrosinivorans

Class: Phospholipid metabolism. Proteins placed by automatic annotation (unreviewed entries).

Sub-pathway: phosphatidylethanolamine from CDP-diacylglycerol
Step 2 of 2: phosphatidylserine decarboxylase (EC 4.1.1.65). Genes: psd (CLV74_106174, A0A2T0WS00)
  a 1,2-diacyl-sn-glycero-3-phospho-L-serine + H(+) = a 1,2-diacyl-sn-glycero-3-phosphoethanolamine + CO2 [RHEA:20828]
